Organism: Catenulispora acidiphila DSM 44928, genome GCF_000024025.1 (Actinomycetota); 7 of 9 orthologous groups of one pathway present.

- NadB, Aspartate oxidase (COG0029; EC 1.4.3.16): CACI_RS41410 (WP_015796929.1, 557 aa)
  L-aspartate + O2 = iminosuccinate + H2O2
- NadA, Quinolinate synthase (COG0379; EC 2.5.1.72): CACI_RS08285 (WP_012785876.1, 397 aa)
  iminosuccinate + dihydroxyacetone phosphate = quinolinate + phosphate + 2 H2O + H(+)
- NadC, Nicotinate-nucleotide pyrophosphorylase (COG0157; EC 2.4.2.19): CACI_RS41405 (WP_015796928.1, 302 aa)
  nicotinate beta-D-ribonucleotide + CO2 + diphosphate = quinolinate + 5-phospho-alpha-D-ribose 1-diphosphate + 2 H(+)
- PncB, Nicotinate phosphoribosyltransferase (COG1488; EC 6.3.4.21): CACI_RS07420 (WP_012785706.1, 433 aa)
  5-phospho-alpha-D-ribose 1-diphosphate + nicotinate + ATP + H2O = nicotinate beta-D-ribonucleotide + ADP + phosphate + diphosphate
- NadD, Nicotinate mononucleotide adenylyltransferase (COG1057; EC 2.7.7.18): CACI_RS35930 (WP_015795816.1, 219 aa)
  nicotinate beta-D-ribonucleotide + ATP + H(+) = deamido-NAD(+) + diphosphate
- NadE, NAD+ synthase (COG0171; EC 6.3.1.5): CACI_RS25785 (WP_015793802.1, 680 aa)
  deamido-NAD(+) + NH4(+) + ATP = AMP + diphosphate + NAD(+) + H(+)
- PncC, Nicotinamide mononucleotide deamidase (COG1546; EC 3.5.1.42): CACI_RS38770 (WP_015796395.1, 170 aa)
  beta-nicotinamide D-ribonucleotide + H2O = nicotinate beta-D-ribonucleotide + NH4(+)
Not found in this genome: NadR (COG1056), NadR3 (COG3172)

Pathway or system: NAD biosynthesis.
